Protoporphyrin-IX biosynthesis in Nitratifractor salsuginis DSM 16511

Class: Porphyrin-containing compound metabolism. Proteins placed by automatic annotation (unreviewed entries).

Sub-pathway: 5-aminolevulinate from L-glutamyl-tRNA(Glu)
Step 1 of 2: glutamyl-tRNA reductase (EC 1.2.1.70). Genes: hemA (Nitsa_0900, E6X316)
  (S)-4-amino-5-oxopentanoate + tRNA(Glu) + NADP(+) = L-glutamyl-tRNA(Glu) + NADPH + H(+) [RHEA:12344]
Step 2 of 2: glutamate-1-semialdehyde 2,1-aminomutase (EC 5.4.3.8). Genes: hemL (Nitsa_0744, E6X203)
  (S)-4-amino-5-oxopentanoate = 5-aminolevulinate [RHEA:14265]

Sub-pathway: coproporphyrinogen-III from 5-aminolevulinate
Step 1 of 4: porphobilinogen synthase (EC 4.2.1.24). Genes: Nitsa_1920 (E6X2F9)
  2 5-aminolevulinate = porphobilinogen + 2 H2O + H(+) [RHEA:24064]
Step 2 of 4: hydroxymethylbilane synthase (EC 2.5.1.61). Genes: hemC (Nitsa_0904, E6X320)
  4 porphobilinogen + H2O = hydroxymethylbilane + 4 NH4(+) [RHEA:13185]
Step 4 of 4: uroporphyrinogen decarboxylase (EC 4.1.1.37). Genes: hemE (Nitsa_1010, E6X3J1)
  uroporphyrinogen III + 4 H(+) = coproporphyrinogen III + 4 CO2 [RHEA:19865]

Sub-pathway: protoporphyrinogen-IX from coproporphyrinogen-III (AdoMet route)
Step 1 of 1: coproporphyrinogen dehydrogenase (EC 1.3.98.3). Genes: Nitsa_0259 (E6WZF0)
  coproporphyrinogen III + 2 S-adenosyl-L-methionine = protoporphyrinogen IX + 2 5'-deoxyadenosine + 2 L-methionine + 2 CO2 [RHEA:15425]

Sub-pathway: protoporphyrin-IX from protoporphyrinogen-IX
Step 1 of 1. Genes: Nitsa_0728 (E6X1Y7)
  protoporphyrinogen IX + 3 A = protoporphyrin IX + 3 AH2 [RHEA:62000]
